chlorophyll a degradation II

Organism: Camellia sinensis
Source: TeaCyc enzyme list, placed on PMN pathways by enzyme name (computationally predicted pathway/genome database)

Identifier: PWY-6927
Pathway class: Chlorophyll a Degradation
Linked pathways: chlorophyll a -> chlorophyll cycle
Evidence in the reference record: computational

Summary (from the reference record of this pathway):
General Background Chlorophyll degradation, corresponding to the loss of green color, is an integral part of leaf senescence and fruit ripening [PMID 16113212, 15012204, 10767575, 12675736]. Chlorophyll degradation may follow one of two routes, likely depending on the physiogical context in which it occurs. This pathway, chlorophyll a degradation II, begins in the chloroplast and may be the primary route for chlorophyll degradation in senescing leaves in Arabidopsis thaliana col and other species, such as broccoli (Brassica oleracea) [PMID 19304936, 20727617]. Meanwhile, the chlorophyll a degradation I pathway may be cytosolic and may operate during fruit senescence and in response to pathogens and wounding [PMID 15598807, 18633118]. Both of these pathways appear to lead to the production of a colourless, blue-fluorescing intermediate (primary fluorescent chlorophyll catabolite or pFCC) via the formation of a red chlorophyll catabolite (RCC). Following export of pFCC from the chloroplast, the final steps of chlorophyll catabolism are species-specific and involve a diversity of modifications of pFCC before the catabolites are finally stored in the vacuole in the form of a nonfluorescent chlorophyll catabolite, or NCCs [PMID 15012204, 16448336]. NCCs share a common tetrapyrrolic skeleton with an oxygenolytically opened porphyrin macrocycle, with peripheral, species-specific modification at several side chains within different NCCs. The final conversion of modified FCCs to NCCs is a non-enzymatic reaction catalyzed by the acidic vacuolar pH. About This Pathway In this route of chlorophyll degradation, the magnesium is removed from chlorophyll a prior to the dephytylation step. The first enzyme in this pathway has not been discovered to date, but the pheophyinase (PPH) enzyme catalyzing the second reaction in Arabidopsis thaliana col has been identified and characterized [PMID 19304936]. Evidence for this alternative route was collected after it was observed that the two chlorophyllases that catalyze the first step of the chlorophyll a degradation I variant pathway are not required for chlorophyll breakdown during leaf senescence in Arabidopsis thaliana col [PMID 17996203]. It was also noted that PPH transcript levels are upregulated in senescing Arabidopsis leaves [PMID 19304936]. The next two steps, which are shared by both variant pathways, are decisive in the loss of green colour. The ring-opening of, and production of the first identifiable colourless product pFCC from pheophorbide a requires two proteins from gerontoplasts membranes and stroma. Opening of the ring through oxygenolysis of pheophorbide a is catalyzed by the membrane-localized, nonheme iron-containing monooxygenase, pheophorbide a oxygenase (PaO) which yields red bilin RCC. This compound is channeled to RCCR which further reduces it to form pFCC. Both enzymes use reduced ferredoxin as immediate electron donor [PMID 15012204].

Steps:
1. chlorophyll a + 3 H+ => pheophytin a + Mg2+ (EC 4.99.1.10; RXN-8378)
   enzyme: magnesium dechelatase, encoded by CSS0004139, CSS0036450
2. pheophytin a + H2O => pheophorbide a + phytol + 2 H+ (EC 3.1.1.14; RXN-8357)
   enzyme: pheophytinase a, encoded by CSS0019872, CSS0041809, CSS0001504, CSS0002864, CSS0008653, CSS0030270, CSS0030811, CSS0031492, CSS0045227, CSS0033181, CSS0014256, CSS0038393, CSS0018332, CSS0018791, CSS0040475
   enzyme: Chlorophyllase, encoded by CSS0042634, CSS0004684, CSS0028283, CSS0033432, CSS0035004
3. pheophorbide a + dioxygen + 2 reduced ferredoxin [iron-sulfur] cluster + 2 H+ => epoxypheophorbide a + H2O + 2 oxidized ferredoxin [iron-sulfur] cluster (RXN-17252)
   enzyme: Pheophorbide a oxygenase, encoded by CSS0043219, CSS0024763, CSS0007167, CSS0032816, CSS0034347, CSS0018677
4. epoxypheophorbide a + H2O => red chlorophyll catabolite (RXN-17253; spontaneous)
5. red chlorophyll catabolite + 2 reduced ferredoxin [iron-sulfur] cluster + 2 H+ => primary fluorescent chlorophyll catabolite + 2 oxidized ferredoxin [iron-sulfur] cluster (EC 1.3.7.12; RXN-7741)
   enzyme: red chlorophyll catabolite reductase, encoded by CSS0031276

Genes (29): CSS0004139, CSS0036450, CSS0019872, CSS0041809, CSS0042634, CSS0001504, CSS0002864, CSS0004684, CSS0008653, CSS0028283, CSS0030270, CSS0030811, CSS0031492, CSS0045227, CSS0033181, CSS0033432, CSS0035004, CSS0014256, CSS0038393, CSS0018332, CSS0018791, CSS0040475, CSS0043219, CSS0024763, CSS0007167, CSS0032816, CSS0034347, CSS0018677, CSS0031276
